RNA biosynthesis > organelle machinery > RNA polymerase activities > plastid-encoded RNA polymerase (PEP) complex > essential co-factor components
Chenopodium quinoa, MapMan bin assignment (PLAZA 5.0)

Identifier: 15.6.1.2.2
Parent bin: RNA biosynthesis > organelle machinery > RNA polymerase activities > plastid-encoded RNA polymerase (PEP) complex
Child terms with annotated genes: RNA biosynthesis > organelle machinery > RNA polymerase activities > plastid-encoded RNA polymerase (PEP) complex > essential co-factor components > component PAP1/TAC3 (2); RNA biosynthesis > organelle machinery > RNA polymerase activities > plastid-encoded RNA polymerase (PEP) complex > essential co-factor components > component PAP10/TrxZ (1); RNA biosynthesis > organelle machinery > RNA polymerase activities > plastid-encoded RNA polymerase (PEP) complex > essential co-factor components > component PAP11/MURE (2); RNA biosynthesis > organelle machinery > RNA polymerase activities > plastid-encoded RNA polymerase (PEP) complex > essential co-factor components > component FLN2 (2); RNA biosynthesis > organelle machinery > RNA polymerase activities > plastid-encoded RNA polymerase (PEP) complex > essential co-factor components > component PAP2/TAC2 (3); RNA biosynthesis > organelle machinery > RNA polymerase activities > plastid-encoded RNA polymerase (PEP) complex > essential co-factor components > component PAP3/TAC10 (2); RNA biosynthesis > organelle machinery > RNA polymerase activities > plastid-encoded RNA polymerase (PEP) complex > essential co-factor components > component PAP4/FSD3 (2); RNA biosynthesis > organelle machinery > RNA polymerase activities > plastid-encoded RNA polymerase (PEP) complex > essential co-factor components > component PAP5/TAC12 (2); RNA biosynthesis > organelle machinery > RNA polymerase activities > plastid-encoded RNA polymerase (PEP) complex > essential co-factor components > component PAP6/FLN1 (2); RNA biosynthesis > organelle machinery > RNA polymerase activities > plastid-encoded RNA polymerase (PEP) complex > essential co-factor components > component PAP7/TAC14 (2); RNA biosynthesis > organelle machinery > RNA polymerase activities > plastid-encoded RNA polymerase (PEP) complex > essential co-factor components > component PAP8/TAC6 (2); RNA biosynthesis > organelle machinery > RNA polymerase activities > plastid-encoded RNA polymerase (PEP) complex > essential co-factor components > component PAP9/FSD2 (2)

RNA biosynthesis > organelle machinery > RNA polymerase activities > plastid-encoded RNA polymerase (PEP) complex > essential co-factor components > component PAP1/TAC3 (2):
LOC110701413, LOC110736735

RNA biosynthesis > organelle machinery > RNA polymerase activities > plastid-encoded RNA polymerase (PEP) complex > essential co-factor components > component PAP10/TrxZ (1):
AUR62026890

RNA biosynthesis > organelle machinery > RNA polymerase activities > plastid-encoded RNA polymerase (PEP) complex > essential co-factor components > component PAP11/MURE (2):
LOC110722654, LOC110686187

RNA biosynthesis > organelle machinery > RNA polymerase activities > plastid-encoded RNA polymerase (PEP) complex > essential co-factor components > component FLN2 (2):
LOC110686098, LOC110721696

RNA biosynthesis > organelle machinery > RNA polymerase activities > plastid-encoded RNA polymerase (PEP) complex > essential co-factor components > component PAP2/TAC2 (3):
LOC110700483, LOC110726562, AUR62021792

RNA biosynthesis > organelle machinery > RNA polymerase activities > plastid-encoded RNA polymerase (PEP) complex > essential co-factor components > component PAP3/TAC10 (2):
AUR62025863, LOC110702856

RNA biosynthesis > organelle machinery > RNA polymerase activities > plastid-encoded RNA polymerase (PEP) complex > essential co-factor components > component PAP4/FSD3 (2):
- LOC110688303 (superoxide dismutase [Fe] 3, chloroplastic-like)
- LOC110683419 (superoxide dismutase [Fe] 3, chloroplastic-like)

RNA biosynthesis > organelle machinery > RNA polymerase activities > plastid-encoded RNA polymerase (PEP) complex > essential co-factor components > component PAP5/TAC12 (2):
AUR62028384, LOC110715796

RNA biosynthesis > organelle machinery > RNA polymerase activities > plastid-encoded RNA polymerase (PEP) complex > essential co-factor components > component PAP6/FLN1 (2):
AUR62034974, LOC110732060

RNA biosynthesis > organelle machinery > RNA polymerase activities > plastid-encoded RNA polymerase (PEP) complex > essential co-factor components > component PAP7/TAC14 (2):
- AUR62040329
- LOC110724971 (protein PLASTID TRANSCRIPTIONALLY ACTIVE 14-like)

RNA biosynthesis > organelle machinery > RNA polymerase activities > plastid-encoded RNA polymerase (PEP) complex > essential co-factor components > component PAP8/TAC6 (2):
LOC110685939, LOC110725730

RNA biosynthesis > organelle machinery > RNA polymerase activities > plastid-encoded RNA polymerase (PEP) complex > essential co-factor components > component PAP9/FSD2 (2):
- AUR62030413
- AUR62010480
